Protoheme biosynthesis in Candidatus Doolittlea endobia

Class: Porphyrin-containing compound metabolism. Proteins placed by automatic annotation (unreviewed entries).

Sub-pathway: protoheme from protoporphyrin-IX
Step 1 of 1: protoporphyrin ferrochelatase (EC 4.98.1.1); coproporphyrin ferrochelatase (EC 4.99.1.9). Genes: hemH (MHIR_DE00597, A0A143WTF0)
  heme b + 2 H(+) = protoporphyrin IX + Fe(2+) [RHEA:22584]
  Fe-coproporphyrin III + 2 H(+) = coproporphyrin III + Fe(2+) [RHEA:49572]
